Organism: Jatropha curcas
Source: PlantRegMap (part 1 of 2)
Method: promoter scan with the factor's binding motif, no further support

Genes with the motif in their promoter (2096):
Jcr4S00002.200, Jcr4S00002.300, Jcr4S00002.40, Jcr4S00002.440, Jcr4S00003.210, Jcr4S00003.280, Jcr4S00003.30, Jcr4S00003.80, Jcr4S00004.290, Jcr4S00005.110, Jcr4S00005.190, Jcr4S00005.200, Jcr4S00005.260, Jcr4S00006.10, Jcr4S00006.70, Jcr4S00007.240, Jcr4S00007.380, Jcr4S00008.130, Jcr4S00008.290, Jcr4S00011.10, Jcr4S00011.40, Jcr4S00011.70, Jcr4S00012.180, Jcr4S00014.80, Jcr4S00019.30,
Jcr4S00019.60, Jcr4S00021.20, Jcr4S00021.350, Jcr4S00021.70, Jcr4S00022.260, Jcr4S00024.140, Jcr4S00024.20, Jcr4S00027.130, Jcr4S00027.160, Jcr4S00027.210, Jcr4S00030.260, Jcr4S00031.30, Jcr4S00033.270, Jcr4S00035.110, Jcr4S00037.130, Jcr4S00037.90, Jcr4S00038.180, Jcr4S00038.30, Jcr4S00038.40, Jcr4S00039.90, Jcr4S00042.100, Jcr4S00042.160, Jcr4S00043.30, Jcr4S00045.130, Jcr4S00045.60,
Jcr4S00045.70, Jcr4S00049.100, Jcr4S00049.270, Jcr4S00050.120, Jcr4S00050.30, Jcr4S00050.60, Jcr4S00051.110, Jcr4S00052.190, Jcr4S00053.20, Jcr4S00053.270, Jcr4S00055.80, Jcr4S00056.120, Jcr4S00057.100, Jcr4S00057.110, Jcr4S00057.280, Jcr4S00057.310, Jcr4S00061.170, Jcr4S00064.80, Jcr4S00065.190, Jcr4S00065.80, Jcr4S00066.240, Jcr4S00066.50, Jcr4S00066.80, Jcr4S00067.140, Jcr4S00072.130,
Jcr4S00077.130, Jcr4S00077.160, Jcr4S00079.50, Jcr4S00080.110, Jcr4S00080.30, Jcr4S00081.10, Jcr4S00083.150, Jcr4S00084.130, Jcr4S00084.210, Jcr4S00085.60, Jcr4S00087.10, Jcr4S00087.210, Jcr4S00089.60, Jcr4S00090.20, Jcr4S00091.10, Jcr4S00091.170, Jcr4S00092.10, Jcr4S00092.120, Jcr4S00092.30, Jcr4S00094.110, Jcr4S00094.170, Jcr4S00100.200, Jcr4S00101.40, Jcr4S00101.80, Jcr4S00104.40,
Jcr4S00105.170, Jcr4S00105.190, Jcr4S00108.60, Jcr4S00108.70, Jcr4S00110.140, Jcr4S00112.120, Jcr4S00113.20, Jcr4S00114.10, Jcr4S00117.170, Jcr4S00117.180, Jcr4S00117.50, Jcr4S00122.100, Jcr4S00127.30, Jcr4S00128.140, Jcr4S00131.120, Jcr4S00131.130, Jcr4S00131.50, Jcr4S00131.80, Jcr4S00132.120, Jcr4S00134.50, Jcr4S00135.170, Jcr4S00135.70, Jcr4S00136.70, Jcr4S00139.100, Jcr4S00139.160,
Jcr4S00141.180, Jcr4S00141.190, Jcr4S00146.170, Jcr4S00149.30, Jcr4S00149.80, Jcr4S00152.10, Jcr4S00153.30, Jcr4S00154.10, Jcr4S00155.100, Jcr4S00158.180, Jcr4S00158.250, Jcr4S00162.30, Jcr4S00166.20, Jcr4S00168.170, Jcr4S00168.200, Jcr4S00169.70, Jcr4S00170.200, Jcr4S00172.140, Jcr4S00173.50, Jcr4S00173.60, Jcr4S00177.120, Jcr4S00179.120, Jcr4S00179.50, Jcr4S00180.40, Jcr4S00186.30,
Jcr4S00190.140, Jcr4S00190.40, Jcr4S00197.130, Jcr4S00198.30, Jcr4S00198.60, Jcr4S00200.70, Jcr4S00205.40, Jcr4S00205.90, Jcr4S00208.190, Jcr4S00215.40, Jcr4S00215.50, Jcr4S00215.60, Jcr4S00217.30, Jcr4S00218.130, Jcr4S00219.80, Jcr4S00225.100, Jcr4S00225.110, Jcr4S00225.120, Jcr4S00225.60, Jcr4S00228.120, Jcr4S00228.70, Jcr4S00229.110, Jcr4S00232.160, Jcr4S00233.100, Jcr4S00233.190,
Jcr4S00233.70, Jcr4S00238.110, Jcr4S00240.180, Jcr4S00240.230, Jcr4S00240.240, Jcr4S00240.60, Jcr4S00241.40, Jcr4S00244.100, Jcr4S00248.10, Jcr4S00248.20, Jcr4S00250.40, Jcr4S00252.40, Jcr4S00253.30, Jcr4S00253.80, Jcr4S00257.50, Jcr4S00258.30, Jcr4S00259.150, Jcr4S00260.60, Jcr4S00265.20, Jcr4S00266.100, Jcr4S00269.50, Jcr4S00269.80, Jcr4S00271.30, Jcr4S00272.40, Jcr4S00273.150,
Jcr4S00279.130, Jcr4S00282.90, Jcr4S00284.70, Jcr4S00285.10, Jcr4S00291.90, Jcr4S00295.30, Jcr4S00297.100, Jcr4S00299.110, Jcr4S00299.50, Jcr4S00303.20, Jcr4S00303.30, Jcr4S00304.20, Jcr4S00304.60, Jcr4S00312.10, Jcr4S00313.140, Jcr4S00314.70, Jcr4S00315.10, Jcr4S00319.10, Jcr4S00323.20, Jcr4S00326.120, Jcr4S00327.110, Jcr4S00328.30, Jcr4S00328.70, Jcr4S00340.10, Jcr4S00340.110,
Jcr4S00343.80, Jcr4S00344.20, Jcr4S00345.160, Jcr4S00346.50, Jcr4S00348.80, Jcr4S00359.30, Jcr4S00359.90, Jcr4S00360.60, Jcr4S00361.60, Jcr4S00363.160, Jcr4S00363.210, Jcr4S00366.80, Jcr4S00366.90, Jcr4S00367.100, Jcr4S00375.60, Jcr4S00377.60, Jcr4S00378.30, Jcr4S00378.90, Jcr4S00379.80, Jcr4S00381.40, Jcr4S00381.60, Jcr4S00381.70, Jcr4S00383.40, Jcr4S00384.10, Jcr4S00384.120,
Jcr4S00385.130, Jcr4S00387.190, Jcr4S00389.10, Jcr4S00395.40, Jcr4S00396.40, Jcr4S00396.50, Jcr4S00397.40, Jcr4S00398.40, Jcr4S00401.30, Jcr4S00401.50, Jcr4S00408.10, Jcr4S00408.100, Jcr4S00408.90, Jcr4S00409.110, Jcr4S00413.10, Jcr4S00414.50, Jcr4S00415.40, Jcr4S00418.50, Jcr4S00418.70, Jcr4S00420.50, Jcr4S00421.10, Jcr4S00425.20, Jcr4S00432.10, Jcr4S00433.100, Jcr4S00433.120,
Jcr4S00433.140, Jcr4S00440.10, Jcr4S00448.20, Jcr4S00449.60, Jcr4S00452.60, Jcr4S00456.10, Jcr4S00456.50, Jcr4S00458.180, Jcr4S00470.70, Jcr4S00472.30, Jcr4S00472.60, Jcr4S00474.30, Jcr4S00476.10, Jcr4S00478.40, Jcr4S00480.60, Jcr4S00487.20, Jcr4S00494.50, Jcr4S00496.50, Jcr4S00499.70, Jcr4S00502.100, Jcr4S00504.110, Jcr4S00504.30, Jcr4S00505.10, Jcr4S00508.40, Jcr4S00508.80,
Jcr4S00510.100, Jcr4S00512.40, Jcr4S00514.150, Jcr4S00517.40, Jcr4S00517.50, Jcr4S00520.120, Jcr4S00524.100, Jcr4S00527.10, Jcr4S00529.100, Jcr4S00532.50, Jcr4S00535.10, Jcr4S00538.20, Jcr4S00539.110, Jcr4S00544.40, Jcr4S00547.10, Jcr4S00549.10, Jcr4S00552.40, Jcr4S00552.90, Jcr4S00553.10, Jcr4S00555.10, Jcr4S00556.30, Jcr4S00561.10, Jcr4S00561.30, Jcr4S00570.70, Jcr4S00572.100,
Jcr4S00574.60, Jcr4S00575.30, Jcr4S00578.20, Jcr4S00578.30, Jcr4S00579.70, Jcr4S00583.100, Jcr4S00587.90, Jcr4S00588.50, Jcr4S00592.80, Jcr4S00594.30, Jcr4S00596.30, Jcr4S00600.30, Jcr4S00605.30, Jcr4S00605.40, Jcr4S00609.50, Jcr4S00611.90, Jcr4S00615.100, Jcr4S00616.60, Jcr4S00617.90, Jcr4S00619.30, Jcr4S00619.60, Jcr4S00620.90, Jcr4S00622.70, Jcr4S00628.10, Jcr4S00628.100,
Jcr4S00628.110, Jcr4S00628.120, Jcr4S00631.20, Jcr4S00631.30, Jcr4S00637.90, Jcr4S00645.60, Jcr4S00648.40, Jcr4S00651.60, Jcr4S00664.130, Jcr4S00669.10, Jcr4S00672.20, Jcr4S00674.90, Jcr4S00677.20, Jcr4S00679.50, Jcr4S00679.80, Jcr4S00680.60, Jcr4S00685.50, Jcr4S00686.120, Jcr4S00686.30, Jcr4S00686.90, Jcr4S00691.40, Jcr4S00695.50, Jcr4S00698.20, Jcr4S00700.20, Jcr4S00700.90,
Jcr4S00702.30, Jcr4S00703.50, Jcr4S00706.40, Jcr4S00707.90, Jcr4S00712.130, Jcr4S00713.50, Jcr4S00717.20, Jcr4S00717.70, Jcr4S00720.60, Jcr4S00722.30, Jcr4S00731.20, Jcr4S00731.30, Jcr4S00733.60, Jcr4S00735.70, Jcr4S00738.10, Jcr4S00738.20, Jcr4S00748.30, Jcr4S00749.30, Jcr4S00750.50, Jcr4S00752.40, Jcr4S00754.20, Jcr4S00773.80, Jcr4S00777.50, Jcr4S00781.90, Jcr4S00785.30,
Jcr4S00786.30, Jcr4S00796.50, Jcr4S00798.70, Jcr4S00809.40, Jcr4S00816.30, Jcr4S00816.70, Jcr4S00818.90, Jcr4S00828.60, Jcr4S00835.30, Jcr4S00841.70, Jcr4S00843.60, Jcr4S00844.30, Jcr4S00845.130, Jcr4S00848.10, Jcr4S00848.80, Jcr4S00851.60, Jcr4S00855.100, Jcr4S00865.50, Jcr4S00867.50, Jcr4S00868.20, Jcr4S00868.40, Jcr4S00877.10, Jcr4S00880.110, Jcr4S00883.20, Jcr4S00903.10,
Jcr4S00909.100, Jcr4S00911.30, Jcr4S00916.60, Jcr4S00920.20, Jcr4S00920.40, Jcr4S00920.60, Jcr4S00933.70, Jcr4S00940.60, Jcr4S00947.110, Jcr4S00951.20, Jcr4S00957.50, Jcr4S00969.30, Jcr4S00971.40, Jcr4S00979.10, Jcr4S00980.10, Jcr4S00987.10, Jcr4S00992.20, Jcr4S01003.120, Jcr4S01003.80, Jcr4S01013.10, Jcr4S01014.50, Jcr4S01018.80, Jcr4S01020.30, Jcr4S01020.40, Jcr4S01020.50,
Jcr4S01022.40, Jcr4S01023.70, Jcr4S01026.80, Jcr4S01032.30, Jcr4S01037.60, Jcr4S01038.30, Jcr4S01041.40, Jcr4S01041.50, Jcr4S01045.100, Jcr4S01052.20, Jcr4S01054.20, Jcr4S01060.60, Jcr4S01070.120, Jcr4S01074.20, Jcr4S01095.30, Jcr4S01100.10, Jcr4S01104.30, Jcr4S01114.80, Jcr4S01114.90, Jcr4S01116.70, Jcr4S01122.20, Jcr4S01122.50, Jcr4S01127.80, Jcr4S01134.40, Jcr4S01144.50,
Jcr4S01164.10, Jcr4S01175.70, Jcr4S01177.40, Jcr4S01181.20, Jcr4S01181.50, Jcr4S01187.30, Jcr4S01188.70, Jcr4S01196.60, Jcr4S01196.90, Jcr4S01201.50, Jcr4S01202.30, Jcr4S01205.20, Jcr4S01219.10, Jcr4S01228.20, Jcr4S01230.40, Jcr4S01232.30, Jcr4S01234.30, Jcr4S01237.100, Jcr4S01251.20, Jcr4S01251.30, Jcr4S01251.40, Jcr4S01251.80, Jcr4S01256.30, Jcr4S01258.10, Jcr4S01272.50,
Jcr4S01274.70, Jcr4S01278.30, Jcr4S01285.150, Jcr4S01289.10, Jcr4S01290.50, Jcr4S01291.100, Jcr4S01295.50, Jcr4S01296.20, Jcr4S01301.80, Jcr4S01328.30, Jcr4S01349.30, Jcr4S01351.20, Jcr4S01351.30, Jcr4S01352.50, Jcr4S01353.10, Jcr4S01356.30, Jcr4S01359.10, Jcr4S01365.60, Jcr4S01369.10, Jcr4S01376.20, Jcr4S01376.40, Jcr4S01379.70, Jcr4S01384.40, Jcr4S01387.10, Jcr4S01391.60,
Jcr4S01391.90, Jcr4S01393.30, Jcr4S01395.10, Jcr4S01396.20, Jcr4S01408.30, Jcr4S01416.40, Jcr4S01416.90, Jcr4S01419.60, Jcr4S01427.10, Jcr4S01429.10, Jcr4S01431.110, Jcr4S01431.90, Jcr4S01435.20, Jcr4S01436.50, Jcr4S01445.50, Jcr4S01449.20, Jcr4S01460.20, Jcr4S01465.30, Jcr4S01466.10, Jcr4S01466.80, Jcr4S01475.10, Jcr4S01479.20, Jcr4S01488.10, Jcr4S01492.10, Jcr4S01492.30,
Jcr4S01493.40, Jcr4S01493.80, Jcr4S01495.10, Jcr4S01500.30, Jcr4S01502.10, Jcr4S01505.10, Jcr4S01509.10, Jcr4S01510.20, Jcr4S01512.60, Jcr4S01514.10, Jcr4S01523.50, Jcr4S01530.30, Jcr4S01531.30, Jcr4S01536.60, Jcr4S01542.40, Jcr4S01542.60, Jcr4S01542.70, Jcr4S01554.40, Jcr4S01554.80, Jcr4S01558.10, Jcr4S01563.50, Jcr4S01568.40, Jcr4S01574.30, Jcr4S01584.30, Jcr4S01585.10,
Jcr4S01595.10, Jcr4S01607.20, Jcr4S01611.40, Jcr4S01624.50, Jcr4S01628.20, Jcr4S01632.30, Jcr4S01635.10, Jcr4S01636.20, Jcr4S01636.40, Jcr4S01650.110, Jcr4S01650.80, Jcr4S01653.60, Jcr4S01655.10, Jcr4S01657.40, Jcr4S01663.10, Jcr4S01675.20, Jcr4S01679.50, Jcr4S01681.30, Jcr4S01682.30, Jcr4S01689.20, Jcr4S01690.40, Jcr4S01692.40, Jcr4S01703.10, Jcr4S01716.50, Jcr4S01734.10,
Jcr4S01747.40, Jcr4S01766.70, Jcr4S01769.30, Jcr4S01770.20, Jcr4S01772.110, Jcr4S01772.20, Jcr4S01774.70, Jcr4S01778.10, Jcr4S01779.10, Jcr4S01779.20, Jcr4S01785.10, Jcr4S01800.10, Jcr4S01803.10, Jcr4S01808.30, Jcr4S01819.20, Jcr4S01835.10, Jcr4S01843.10, Jcr4S01852.20, Jcr4S01862.80, Jcr4S01876.50, Jcr4S01879.50, Jcr4S01879.70, Jcr4S01880.70, Jcr4S01880.80, Jcr4S01886.20,
Jcr4S01886.30, Jcr4S01886.80, Jcr4S01896.20, Jcr4S01901.30, Jcr4S01907.30, Jcr4S01924.60, Jcr4S01936.50, Jcr4S01936.90, Jcr4S01937.10, Jcr4S01941.40, Jcr4S01944.90, Jcr4S01946.10, Jcr4S01954.10, Jcr4S01955.80, Jcr4S01956.30, Jcr4S01957.30, Jcr4S01962.80, Jcr4S01964.20, Jcr4S01966.10, Jcr4S01983.10, Jcr4S01984.10, Jcr4S01985.70, Jcr4S01998.20, Jcr4S02003.10, Jcr4S02003.30,
Jcr4S02004.20, Jcr4S02006.10, Jcr4S02006.20, Jcr4S02009.50, Jcr4S02016.10, Jcr4S02016.40, Jcr4S02034.30, Jcr4S02037.20, Jcr4S02039.60, Jcr4S02063.10, Jcr4S02066.10, Jcr4S02068.60, Jcr4S02084.10, Jcr4S02088.10, Jcr4S02100.20, Jcr4S02110.10, Jcr4S02115.60, Jcr4S02119.10, Jcr4S02124.40, Jcr4S02126.30, Jcr4S02129.30, Jcr4S02129.50, Jcr4S02130.20, Jcr4S02134.20, Jcr4S02135.40,
Jcr4S02150.30, Jcr4S02153.40, Jcr4S02155.10, Jcr4S02158.30, Jcr4S02160.30, Jcr4S02168.10, Jcr4S02168.20, Jcr4S02180.10, Jcr4S02187.20, Jcr4S02189.10, Jcr4S02191.20, Jcr4S02196.10, Jcr4S02197.40, Jcr4S02202.20, Jcr4S02202.40, Jcr4S02211.40, Jcr4S02216.50, Jcr4S02229.50, Jcr4S02231.20, Jcr4S02235.60, Jcr4S02245.80, Jcr4S02246.50, Jcr4S02266.10, Jcr4S02284.20, Jcr4S02288.50,
Jcr4S02291.30, Jcr4S02302.20, Jcr4S02308.40, Jcr4S02312.80, Jcr4S02319.30, Jcr4S02320.60, Jcr4S02321.50, Jcr4S02322.10, Jcr4S02325.110, Jcr4S02331.10, Jcr4S02338.100, Jcr4S02339.60, Jcr4S02343.20, Jcr4S02350.30, Jcr4S02351.40, Jcr4S02353.20, Jcr4S02357.20, Jcr4S02358.30, Jcr4S02361.20, Jcr4S02363.10, Jcr4S02369.10, Jcr4S02370.50, Jcr4S02373.20, Jcr4S02392.10, Jcr4S02392.20,
Jcr4S02411.10, Jcr4S02411.20, Jcr4S02411.50, Jcr4S02418.20, Jcr4S02424.20, Jcr4S02425.20, Jcr4S02431.40, Jcr4S02433.50, Jcr4S02449.20, Jcr4S02464.10, Jcr4S02474.20, Jcr4S02497.20, Jcr4S02506.10, Jcr4S02521.40, Jcr4S02525.40, Jcr4S02527.10, Jcr4S02534.10, Jcr4S02536.10, Jcr4S02539.60, Jcr4S02558.40, Jcr4S02561.10, Jcr4S02561.20, Jcr4S02562.20, Jcr4S02577.10, Jcr4S02587.10,
Jcr4S02590.30, Jcr4S02593.110, Jcr4S02596.30, Jcr4S02597.20, Jcr4S02597.40, Jcr4S02598.40, Jcr4S02603.10, Jcr4S02603.30, Jcr4S02622.20, Jcr4S02632.20, Jcr4S02633.10, Jcr4S02635.30, Jcr4S02665.10, Jcr4S02668.40, Jcr4S02669.70, Jcr4S02669.80, Jcr4S02695.30, Jcr4S02696.30, Jcr4S02700.10, Jcr4S02706.30, Jcr4S02728.10, Jcr4S02729.20, Jcr4S02729.40, Jcr4S02733.10, Jcr4S02742.10,
Jcr4S02745.30, Jcr4S02748.30, Jcr4S02750.50, Jcr4S02758.10, Jcr4S02759.20, Jcr4S02762.60, Jcr4S02762.80, Jcr4S02768.10, Jcr4S02779.50, Jcr4S02781.50, Jcr4S02781.60, Jcr4S02789.20, Jcr4S02825.10, Jcr4S02829.60, Jcr4S02856.10, Jcr4S02859.10, Jcr4S02860.50, Jcr4S02897.30, Jcr4S02899.20, Jcr4S02915.60, Jcr4S02920.10, Jcr4S02921.30, Jcr4S02923.50, Jcr4S02940.20, Jcr4S02946.50,
Jcr4S02948.10, Jcr4S02992.30, Jcr4S02996.10, Jcr4S03025.20, Jcr4S03035.10, Jcr4S03036.30, Jcr4S03041.20, Jcr4S03045.10, Jcr4S03059.20, Jcr4S03059.50, Jcr4S03068.10, Jcr4S03070.10, Jcr4S03088.20, Jcr4S03107.10, Jcr4S03109.30, Jcr4S03121.20, Jcr4S03146.130, Jcr4S03146.80, Jcr4S03147.20, Jcr4S03153.40, Jcr4S03163.10, Jcr4S03173.60, Jcr4S03175.20, Jcr4S03183.10, Jcr4S03184.30,
Jcr4S03192.20, Jcr4S03204.10, Jcr4S03224.30, Jcr4S03224.40, Jcr4S03228.30, Jcr4S03250.10, Jcr4S03252.10, Jcr4S03271.10, Jcr4S03272.20, Jcr4S03276.10, Jcr4S03280.10, Jcr4S03289.50, Jcr4S03292.40, Jcr4S03292.50, Jcr4S03297.30, Jcr4S03304.30, Jcr4S03327.20, Jcr4S03329.20, Jcr4S03342.60, Jcr4S03342.80, Jcr4S03357.20, Jcr4S03363.40, Jcr4S03363.60, Jcr4S03372.20, Jcr4S03388.90,
Jcr4S03394.10, Jcr4S03406.60, Jcr4S03416.10, Jcr4S03417.10, Jcr4S03418.10, Jcr4S03421.20, Jcr4S03424.10, Jcr4S03432.20, Jcr4S03443.20, Jcr4S03458.20, Jcr4S03468.10, Jcr4S03470.30, Jcr4S03474.40, Jcr4S03477.20, Jcr4S03490.30, Jcr4S03490.40, Jcr4S03497.30, Jcr4S03500.20, Jcr4S03504.10, Jcr4S03511.10, Jcr4S03514.30, Jcr4S03522.10, Jcr4S03522.20, Jcr4S03524.10, Jcr4S03524.30,
Jcr4S03528.40, Jcr4S03539.40, Jcr4S03552.10, Jcr4S03563.30, Jcr4S03568.10, Jcr4S03569.30, Jcr4S03571.30, Jcr4S03573.30, Jcr4S03576.60, Jcr4S03577.10, Jcr4S03580.10, Jcr4S03592.10, Jcr4S03595.10, Jcr4S03597.10, Jcr4S03603.10, Jcr4S03604.20, Jcr4S03613.20, Jcr4S03627.40, Jcr4S03634.30, Jcr4S03648.20, Jcr4S03657.40, Jcr4S03678.10, Jcr4S03705.10, Jcr4S03705.40, Jcr4S03708.10,
Jcr4S03729.30, Jcr4S03738.10, Jcr4S03740.10, Jcr4S03741.10, Jcr4S03744.30, Jcr4S03751.20, Jcr4S03752.20, Jcr4S03752.30, Jcr4S03753.10, Jcr4S03761.20, Jcr4S03771.40, Jcr4S03778.30, Jcr4S03832.20, Jcr4S03856.20, Jcr4S03865.20, Jcr4S03875.10, Jcr4S03877.20, Jcr4S03878.20, Jcr4S03892.40, Jcr4S03893.10, Jcr4S03899.20, Jcr4S03913.30, Jcr4S03923.20, Jcr4S03925.40, Jcr4S03927.10,
Jcr4S03935.10, Jcr4S03949.20, Jcr4S03949.30, Jcr4S03953.10, Jcr4S03960.20, Jcr4S03966.10, Jcr4S03973.20, Jcr4S03985.10, Jcr4S03996.20, Jcr4S04000.30, Jcr4S04005.10, Jcr4S04005.40, Jcr4S04013.20, Jcr4S04014.10, Jcr4S04025.10, Jcr4S04028.40, Jcr4S04032.20, Jcr4S04033.40, Jcr4S04033.50, Jcr4S04041.40, Jcr4S04049.10, Jcr4S04053.10, Jcr4S04057.20, Jcr4S04065.30, Jcr4S04066.10,
Jcr4S04068.30, Jcr4S04112.10, Jcr4S04117.10, Jcr4S04127.10, Jcr4S04127.40, Jcr4S04128.40, Jcr4S04139.40, Jcr4S04149.70, Jcr4S04150.30, Jcr4S04166.30, Jcr4S04168.30, Jcr4S04174.10, Jcr4S04174.20, Jcr4S04200.20, Jcr4S04217.40, Jcr4S04222.10, Jcr4S04246.40, Jcr4S04250.20, Jcr4S04254.20, Jcr4S04255.60, Jcr4S04256.10, Jcr4S04258.40, Jcr4S04258.50, Jcr4S04285.60, Jcr4S04300.20,
Jcr4S04301.30, Jcr4S04307.30, Jcr4S04309.30, Jcr4S04311.20, Jcr4S04316.40, Jcr4S04338.40, Jcr4S04346.10, Jcr4S04348.10, Jcr4S04354.40, Jcr4S04355.10, Jcr4S04362.60, Jcr4S04371.20, Jcr4S04382.30, Jcr4S04384.30, Jcr4S04433.10, Jcr4S04447.30, Jcr4S04450.40, Jcr4S04457.40, Jcr4S04460.30, Jcr4S04462.60, Jcr4S04462.70, Jcr4S04479.20, Jcr4S04489.10, Jcr4S04510.10, Jcr4S04524.10,
Jcr4S04528.20, Jcr4S04530.10, Jcr4S04530.20, Jcr4S04537.10, Jcr4S04545.40, Jcr4S04554.30, Jcr4S04603.10, Jcr4S04606.10, Jcr4S04614.20, Jcr4S04617.30, Jcr4S04625.20, Jcr4S04628.20, Jcr4S04647.10, Jcr4S04655.30, Jcr4S04676.10, Jcr4S04684.30, Jcr4S04699.30, Jcr4S04705.20, Jcr4S04705.30, Jcr4S04707.10, Jcr4S04713.10, Jcr4S04734.20, Jcr4S04736.40, Jcr4S04737.10, Jcr4S04746.60,
Jcr4S04747.10, Jcr4S04748.30, Jcr4S04748.40, Jcr4S04752.10, Jcr4S04754.30, Jcr4S04772.20, Jcr4S04777.10, Jcr4S04784.20, Jcr4S04797.50, Jcr4S04804.20, Jcr4S04808.30, Jcr4S04808.40, Jcr4S04815.30, Jcr4S04818.80, Jcr4S04826.60, Jcr4S04883.40, Jcr4S04889.20, Jcr4S04906.20, Jcr4S04907.50, Jcr4S04924.20, Jcr4S04938.30, Jcr4S04951.30, Jcr4S04953.30, Jcr4S04955.20, Jcr4S04971.20

Regulon: Jcr4S00351.80 targets
